Organism: Paenactinomyces guangxiensis. Proteins placed by automatic annotation (unreviewed entries).

Sub-pathway: L-seryl-tRNA(Sec) from L-serine and tRNA(Sec)
Step 1 of 1: serine--tRNA ligase (EC 6.1.1.11). Genes: serS (H1191_07400, A0A7W1WQL9)
  tRNA(Sec) + L-serine + ATP = L-seryl-tRNA(Sec) + AMP + diphosphate + H(+) [RHEA:42580]
  tRNA(Ser) + L-serine + ATP = L-seryl-tRNA(Ser) + AMP + diphosphate + H(+) [RHEA:12292]

Pathway: selenocysteinyl-tRNA(Sec) biosynthesis (aminoacyl-trna biosynthesis) in Paenactinomyces guangxiensis.
